L-valine degradation in Novosphingobium guangzhouense

Class: Amino-acid degradation. Proteins placed by automatic annotation (unreviewed entries).

Member: 3-hydroxyisobutyrate dehydrogenase (EC 1.1.1.31). Genes: A8V01_03205 (A0A2K2G689)
  3-hydroxy-2-methylpropanoate + NAD(+) = 2-methyl-3-oxopropanoate + NADH + H(+) [RHEA:17681]
